Organism: Xenorhabdus japonica. Proteins placed by automatic annotation (unreviewed entries).

Sub-pathway: 2-hydroxy-3-oxobutyl phosphate from D-ribulose 5-phosphate
Step 1 of 1: 3,4-dihydroxy-2-butanone-4-phosphate synthase (EC 4.1.99.12). Genes: ribB (SAMN05421579_10431, A0A1I4Z366)
  D-ribulose 5-phosphate = (2S)-2-hydroxy-3-oxobutyl phosphate + formate + H(+) [RHEA:18457]

Sub-pathway: 5-amino-6-(D-ribitylamino)uracil from GTP
Step 1 of 4: GTP cyclohydrolase II (EC 3.5.4.25). Genes: ribA (SAMN05421579_10858, A0A1I4ZY90)
  GTP + 4 H2O = 2,5-diamino-6-hydroxy-4-(5-phosphoribosylamino)-pyrimidine + formate + 2 phosphate + 3 H(+) [RHEA:23704]
Step 2 of 4: diaminohydroxyphosphoribosylaminopyrimidine deaminase (EC 3.5.4.26); 5-amino-6-(5-phosphoribosylamino)uracil reductase (EC 1.1.1.193). Genes: SAMN05421579_10271 (A0A1I4YK11)
  2,5-diamino-6-hydroxy-4-(5-phosphoribosylamino)-pyrimidine + H2O + H(+) = 5-amino-6-(5-phospho-D-ribosylamino)uracil + NH4(+) [RHEA:21868]
  5-amino-6-(5-phospho-D-ribitylamino)uracil + NADP(+) = 5-amino-6-(5-phospho-D-ribosylamino)uracil + NADPH + H(+) [RHEA:17845]

Sub-pathway: riboflavin from 2-hydroxy-3-oxobutyl phosphate and 5-amino-6-(D-ribitylamino)uracil
Step 1 of 2: 6,7-dimethyl-8-ribityllumazine synthase (EC 2.5.1.78). Genes: ribH (SAMN05421579_10270, A0A1I4YK00)
  (2S)-2-hydroxy-3-oxobutyl phosphate + 5-amino-6-(D-ribitylamino)uracil = 6,7-dimethyl-8-(1-D-ribityl)lumazine + phosphate + 2 H2O + H(+) [RHEA:26152]
Step 2 of 2: riboflavin synthase (EC 2.5.1.9). Genes: SAMN05421579_13037 (A0A1I5CTU3), SAMN05421579_13335 (A0A1I5D2D5)
  2 6,7-dimethyl-8-(1-D-ribityl)lumazine + H(+) = 5-amino-6-(D-ribitylamino)uracil + riboflavin [RHEA:20772]

Pathway: riboflavin biosynthesis (cofactor biosynthesis) in Xenorhabdus japonica.
